Organism: Fragaria vesca
Source: MapMan bin assignment (PLAZA 5.0)

Genes assigned to this bin (12):
FvH4_7g13451, FvH4_7g03900, FvH4_7g13430, FvH4_2g35253, FvH4_7g13440, FvH4_4g29751, FvH4_5g13430, FvH4_4g37350, FvH4_7g13441, FvH4_5g13440, FvH4_2g35250, FvH4_1g19370

MapMan bin: Enzyme classification > EC_2 transferases > EC_2.8 transferase transferring sulfur-containing group
Identifier: 50.2.8
Parent bin: Enzyme classification > EC_2 transferases
